Organism: Aquisalibacillus elongatus. Proteins placed by automatic annotation (unreviewed entries).

Sub-pathway: GMP from XMP (L-Gln route)
Step 1 of 1: GMP synthase (glutamine-hydrolyzing) (EC 6.3.5.2). Genes: guaA (EDC24_0489, A0A3N5CEH3)
  XMP + L-glutamine + ATP + H2O = GMP + L-glutamate + AMP + diphosphate + 2 H(+) [RHEA:11680]

Pathway: GMP biosynthesis (purine metabolism) in Aquisalibacillus elongatus.
